Organism: Candida tropicalis MYA-3404. Proteins placed by automatic annotation (unreviewed entries).

Member: enoyl-CoA hydratase 2 (EC 4.2.1.119); (3R)-hydroxyacyl-CoA dehydrogenase (EC 1.1.1.n12). Genes: CTRG_05506 (C5MHF2)
  a (3R)-3-hydroxyacyl-CoA = a (2E)-enoyl-CoA + H2O [RHEA:26526]
  a (3R)-3-hydroxyacyl-CoA + NAD(+) = a 3-oxoacyl-CoA + NADH + H(+) [RHEA:32711]

Pathway: fatty acid beta-oxidation (lipid metabolism) in Candida tropicalis MYA-3404.
